Mycobactin biosynthesis in Streptomyces morookaense

Class: Siderophore biosynthesis. Proteins placed by automatic annotation (unreviewed entries).

Other members. Genes: HG542_21320 (A0A7Y7B6Z8), HG542_19445 (A0A7Y7E899), HG542_21365 (A0A7Y7E995)
